# Fatty acid degradation - Dermatophilus congolensis
KEGG pathway dco00071
Organism: Dermatophilus congolensis (Prokaryotes > Bacteria > Actinomycetota > Dermatophilus)
Genes are placed on KEGG's reference pathway by orthology. The organism may not use every step.
Class: Metabolism > Lipid metabolism

## Reactions
* Hexadecanoic acid <=> Palmitoyl-CoA. ATP + Hexadecanoic acid + CoA <=> AMP + Palmitoyl-CoA + Diphosphate (R01280, EC 6.2.1.3). Catalysed by long-chain-fatty-acid---CoA ligase: fadD_1 (SAMEA4475696_0466), fadD_2 (SAMEA4475696_1519), SAMEA4475696_1906.
* Fatty acid => alpha-Hydroxy fatty acid. [Reduced NADPH---hemoprotein reductase] + Fatty acid + Oxygen <=> alpha-Hydroxy fatty acid + [Oxidized NADPH---hemoprotein reductase] + H2O (R04121, EC 1.14.14.1). Catalysed by cytochrome P450 / NADPH-cytochrome P450 reductase: SAMEA4475696_0816.
* Oxidized rubredoxin => Reduced rubredoxin. 2 Reduced rubredoxin + NAD+ + H+ <=> 2 Oxidized rubredoxin + NADH (R02000, EC 1.18.1.3). Catalysed by 3-phenylpropionate/trans-cinnamate dioxygenase ferredoxin reductase component: bedA (SAMEA4475696_0460).

## Modules complete in this genome
* beta-Oxidation, acyl-CoA synthesis (M00086)
